Pathway: Riboflavin metabolism - Corynebacterium geronticis
KEGG pathway cgk00740
Organism: Corynebacterium geronticis (Prokaryotes > Bacteria > Actinomycetota > Corynebacterium)
Genes are placed on KEGG's reference pathway by orthology. The organism may not use every step.
Class: Metabolism > Metabolism of cofactors and vitamins

Riboflavin biosynthesis, plants and bacteria, GTP => riboflavin/FMN/FAD (module M00125, partly present)
1. GTP => 2,5-Diamino-6-(5-phospho-D-ribosylamino)pyrimidin-4(3H)-one. GTP + 4 H2O <=> Formate + 2,5-Diamino-6-(5-phospho-D-ribosylamino)pyrimidin-4(3H)-one + 2 Orthophosphate (R00425, EC 3.5.4.25). Catalysed by 3,4-dihydroxy 2-butanone 4-phosphate synthase / GTP cyclohydrolase II: ribBA (CGERO_05935).
2. 2,5-Diamino-6-(5-phospho-D-ribosylamino)pyrimidin-4(3H)-one => 5-Amino-6-(5'-phosphoribosylamino)uracil. 2,5-Diamino-6-(5-phospho-D-ribosylamino)pyrimidin-4(3H)-one + H2O <=> 5-Amino-6-(5'-phosphoribosylamino)uracil + Ammonia (R03459, EC 3.5.4.26). Catalysed by diaminohydroxyphosphoribosylaminopyrimidine deaminase / 5-amino-6-(5-phosphoribosylamino)uracil reductase: ribD (CGERO_05945).
3. 5-Amino-6-(5'-phosphoribosylamino)uracil => 5-Amino-6-(5'-phospho-D-ribitylamino)uracil. 5-Amino-6-(5'-phospho-D-ribitylamino)uracil + NADP+ <=> 5-Amino-6-(5'-phosphoribosylamino)uracil + NADPH + H+ (R03458, EC 1.1.1.193). Catalysed by diaminohydroxyphosphoribosylaminopyrimidine deaminase / 5-amino-6-(5-phosphoribosylamino)uracil reductase: ribD.
4. 5-Amino-6-(5'-phospho-D-ribitylamino)uracil => 5-Amino-6-(1-D-ribitylamino)uracil. Reaction R07280. No gene is listed for this step.
5. New starting compound: D-Ribulose 5-phosphate => L-3,4-Dihydroxybutan-2-one 4-phosphate. D-Ribulose 5-phosphate <=> L-3,4-Dihydroxybutan-2-one 4-phosphate + Formate (R07281, EC 4.1.99.12). Catalysed by 3,4-dihydroxy 2-butanone 4-phosphate synthase / GTP cyclohydrolase II: ribBA.
6. 5-Amino-6-(1-D-ribitylamino)uracil + L-3,4-Dihydroxybutan-2-one 4-phosphate => 6,7-Dimethyl-8-(D-ribityl)lumazine. 5-Amino-6-(1-D-ribitylamino)uracil + L-3,4-Dihydroxybutan-2-one 4-phosphate <=> 6,7-Dimethyl-8-(D-ribityl)lumazine + 2 H2O + Orthophosphate (R04457, EC 2.5.1.78). Catalysed by 6,7-dimethyl-8-ribityllumazine synthase: ribH (CGERO_05930).
7. 6,7-Dimethyl-8-(D-ribityl)lumazine => Riboflavin. 2 6,7-Dimethyl-8-(D-ribityl)lumazine <=> Riboflavin + 5-Amino-6-(1-D-ribitylamino)uracil (R00066, EC 2.5.1.9). Catalysed by riboflavin synthase: ribE (CGERO_05940).
8. Riboflavin => FMN. ATP + Riboflavin <=> ADP + FMN (R00549, EC 2.7.1.26). Catalysed by riboflavin kinase / FMN adenylyltransferase: ribF (CGERO_06645).
9. FMN => FAD. ATP + FMN <=> Diphosphate + FAD (R00161, EC 2.7.7.2). Catalysed by riboflavin kinase / FMN adenylyltransferase: ribF.

Further reactions
- FMN => Reduced FMN. Reduced FMN + NADP+ <=> FMN + NADPH + H+ (R05706, EC 1.5.1.38). Catalysed by FMN reductase: ssuE (CGERO_00365), CGERO_06130.
